MapMan bin: Protein modification > targeting peptide maturation > plastid > stromal processing peptidase (SPP)
Species: Capsicum annuum
Database: MapMan bin assignment (PLAZA 5.0)
Identifier: 18.11.3.5
Parent bin: Protein modification > targeting peptide maturation > plastid

Genes assigned to this bin (3):
- CAN.G2827.2
- CAN.G843.30
- CAN.G1425.12
